# Photosynthesis > photophosphorylation > chlororespiration > NADH dehydrogenase-like (NDH) complex > assembly and maintenance > Cpn60 chaperonin heterodimer

Organism: Triticum dicoccoides
Source: MapMan bin assignment (PLAZA 5.0)

Photosynthesis > photophosphorylation > chlororespiration > NADH dehydrogenase-like (NDH) complex > assembly and maintenance > Cpn60 chaperonin heterodimer > subunit alpha (6):
LOC119352919, LOC119361952, LOC119311628, LOC119302943, TRIDC5BG083320, LOC119287246

Photosynthesis > photophosphorylation > chlororespiration > NADH dehydrogenase-like (NDH) complex > assembly and maintenance > Cpn60 chaperonin heterodimer > subunit beta (6):
LOC119288173, LOC119319182, LOC119322425, LOC119330552, LOC119355250, TRIDC2BG048020

Identifier: 1.1.8.1.6.2
Parent bin: Photosynthesis > photophosphorylation > chlororespiration > NADH dehydrogenase-like (NDH) complex > assembly and maintenance
Child terms with annotated genes: Photosynthesis > photophosphorylation > chlororespiration > NADH dehydrogenase-like (NDH) complex > assembly and maintenance > Cpn60 chaperonin heterodimer > subunit alpha (6); Photosynthesis > photophosphorylation > chlororespiration > NADH dehydrogenase-like (NDH) complex > assembly and maintenance > Cpn60 chaperonin heterodimer > subunit beta (6)
